One subsystem of EMBL GEMs Legionella hackeliae ATCC 35250, a genome-scale metabolic model of Legionella hackeliae ATCC 35250: 3 reactions and 2 genes.
The model file names no subsystems; reactions are grouped by the subsystem or pathway that their identifiers have in BiGG, VMH, KEGG or MetaCyc, so a group may be only a fragment of its pathway.

- H2O + Formamide → Formate + Ammonium in the cytosol. FORAMD (EC 3.5.1.49), encoded by WP_045106025.1.
- ATP + 2-Inosose → ADP + Dihydroxyacetone phosphate + 2 H+ + Malonate semialdehyde in the cytosol. Inositol catabolic reactions  lumped, no gene assigned.
- 2-Methylcitrate ⇌ Methylisocitrate in the cytosol. Methyl cis aconitase, encoded by WP_045105998.1.

Genes: WP_045106025.1, WP_045105998.1

Subsystem: Carbohydrates and related molecules